Benzoate degradation - Haloprofundus sp. MHR1
KEGG pathway halm00362
Organism: Haloprofundus sp. MHR1 (Prokaryotes > Archaea > Methanobacteriota > Haloprofundus)
Genes are placed on KEGG's reference pathway by orthology. The organism may not use every step.
Class: Metabolism > Xenobiotics biodegradation and metabolism

[Reactions]
- 3-Oxoadipyl-CoA => Succinyl-CoA + Acetyl-CoA. Succinyl-CoA + Acetyl-CoA <=> CoA + 3-Oxoadipyl-CoA (R00829, EC 2.3.1.16). Catalysed by acetyl-CoA acyltransferase: FCF25_00830.
- 3-Oxopimeloyl-CoA => Glutaryl-CoA. 3-Oxopimeloyl-CoA + CoA <=> Glutaryl-CoA + Acetyl-CoA (R05586, EC 2.3.1.16). Catalysed by acetyl-CoA acyltransferase: FCF25_00830.
- Glutaryl-CoA => Crotonoyl-CoA. Glutaryl-CoA + Electron-transferring flavoprotein <=> Crotonoyl-CoA + Reduced electron-transferring flavoprotein + CO2 (R02488, EC 1.3.8.6). Catalysed by glutaryl-CoA dehydrogenase: FCF25_07765.
- (S)-3-Hydroxybutanoyl-CoA => Acetoacetyl-CoA. (S)-3-Hydroxybutanoyl-CoA + NADP+ <=> Acetoacetyl-CoA + NADPH + H+ (R01976, EC 1.1.1.157). Catalysed by 3-hydroxybutyryl-CoA dehydrogenase: FCF25_13665, FCF25_15375.
- Acetoacetyl-CoA => Acetyl-CoA. 2 Acetyl-CoA <=> CoA + Acetoacetyl-CoA (R00238, EC 2.3.1.16, 2.3.1.9). Catalysed by acetyl-CoA C-acetyltransferase: FCF25_08295, FCF25_11160, FCF25_12435; acetyl-CoA acyltransferase: FCF25_00830.
